Lysine biosynthesis in Allosaccharopolyspora coralli E2A

Genome GCF_009664835.1 (Actinomycetota); 10 of 12 orthologous groups present.

- MetL1, Aspartate kinase (COG0527; EC 2.7.2.4): GIY23_RS01185 (WP_154074967.1, 421 aa)
- Asd, Aspartate-semialdehyde dehydrogenase (COG0136; EC 1.2.1.11): GIY23_RS01190 (WP_154074968.1, 352 aa)
- DapA, 4-hydroxy-tetrahydrodipicolinate synthase (COG0329; EC 4.3.3.7): GIY23_RS07245 (WP_154075946.1, 302 aa), GIY23_RS13850 (WP_154077045.1, 306 aa), GIY23_RS15355 (WP_154077291.1, 305 aa), GIY23_RS16640 (WP_154077505.1, 313 aa)
- DapB, 4-hydroxy-tetrahydrodipicolinate reductase (COG0289; EC 1.17.1.8): GIY23_RS16705 (WP_154077515.1, 252 aa)
- DapD, Tetrahydrodipicolinate N-succinyltransferase (COG2171; EC 2.3.1.117): GIY23_RS04275 (WP_154075465.1, 328 aa)
- AbgB, N-acetyldiaminopimelate deacetylase (COG1473; EC 3.5.1.47): GIY23_RS00405 (WP_154074850.1, 396 aa), GIY23_RS05665 (WP_154075691.1, 420 aa), GIY23_RS13610 (WP_154077002.1, 388 aa), GIY23_RS15515 (WP_154077316.1, 439 aa), GIY23_RS19190 (WP_154078979.1, 415 aa), GIY23_RS19195 (WP_154078980.1, 407 aa)
- DapF, Diaminopimelate epimerase (COG0253; EC 5.1.1.7): GIY23_RS07905 (WP_228717604.1, 289 aa)
- LysA, Diaminopimelate decarboxylase (COG0019; EC 4.1.1.20): GIY23_RS05535 (WP_228717689.1, 384 aa), GIY23_RS18175 (WP_154077768.1, 472 aa)
- ARO8, 2-aminoadipate aminotransferase (COG1167; EC 2.6.1.39): GIY23_RS17540 (WP_154077661.1, 469 aa), GIY23_RS21190 (WP_154078268.1, 480 aa), GIY23_RS22500 (WP_154078472.1, 440 aa)
- LysX, LysW-2-aminoadipate ligase (COG0189; EC 6.3.2.43): GIY23_RS03705 (WP_228717528.1, 378 aa)
Not found in this genome: Lys2b (COG3320), Saccharopine reductase (COG1748)
